# RNA processing > pre-mRNA splicing > spliceosome-associated non-snRNP factor activities > splicing factor (RSZ32/33)

Organism: Musa acuminata
Source: MapMan bin assignment (PLAZA 5.0)

Genes assigned to this bin (4):
Ma10_g13540, Ma05_g31590, Ma11_g22250, Ma06_g17010

Identifier: 16.2.6.5
Parent bin: RNA processing > pre-mRNA splicing > spliceosome-associated non-snRNP factor activities
